cokagem C.okamuranus carotenoid curated: cholesterol degradation to androstenedione II (cholesterol dehydrogenase)
Organism: Cladosiphon okamuranus
4 reactions and 34 genes.

1. 3-beta-hydroxy-delta5-steroid dehydrogenase
   cholesterol + NAD+ ⇌ cholest-5-en-3-one + H+ + NADH  (cytosol)
   Genes: (g15646.t1) or (g9254.t1) or (g12240.t1) or (g8237.t1) or (g17467.t1) or (g3575.t1) or (g14460.t1) or (g11041.t1) or (g4809.t1) or (g9089.t1) or (g14530.t1) or (g5433.t1) or (g7951.t1) or (g4645.t1) or (g5058.t1) or (g16000.t1) or (g16261.t1) or (g11845.t1) or (g9388.t1) or (g6427.t1)

2. steroid delta-isomerase
   cholest-5-en-3-one → cholest-4-en-3-one  (cytosol)
   Genes: g8228.t1

3. 3-hydroxyacyl-CoA dehydrogenase
   24-hydroxy-3-oxocholest-4-en-26-oyl-CoA + NAD+ → NADH + 3,24-dioxocholest-4-en-26-oyl-CoA + H+  (cytosol)
   Genes: (g3371.t1) or (g12553.t1) or (g3527.t1) or (g7899.t1) or (g17267.t1) or (g14423.t1) or (g10833.t1) or (g10495.t1) or (g10495.t2) or (g3370.t1)

4. 3-oxoacyl CoA thiolase
   3,22-dioxochol-4-en-24-oyl-CoA + CoA → 3-oxo-4-pregnene-20-carboxyl-CoA + acetyl-CoA  (cytosol)
   Genes: (g17267.t1) or (g14099.t1) or (g13201.t1) or (g7984.t1)